MapMan bin: Photosynthesis > photophosphorylation > ATP synthase complex > assembly > assembly factor (BFA1)
Species: Helianthus annuus
Database: MapMan bin assignment (PLAZA 5.0)
Identifier: 1.1.9.3.2
Parent bin: Photosynthesis > photophosphorylation > ATP synthase complex > assembly

Genes assigned to this bin (2):
- HanXRQChr08g0223741
- HanXRQChr09g0264041
